Biosynthesis of various plant secondary metabolites - Acinetobacter pseudolwoffii XMC5X702
KEGG pathway apse00999
Organism: Acinetobacter pseudolwoffii XMC5X702 (Prokaryotes > Bacteria > other Gammaproteobacteria > Moraxellales)
Projected from a reference pathway through KEGG orthologs, so not all of it need apply to this organism.
Only part of this genome's gene assignments is listed here.
Class: Metabolism > Biosynthesis of other secondary metabolites

Reactions
L-Methionine => S-Adenosyl-L-methionine. Orthophosphate + Diphosphate + S-Adenosyl-L-methionine <=> ATP + L-Methionine + H2O (R00177, EC 2.5.1.6). Catalysed by S-adenosylmethionine synthetase: metK (LDO52_08550).
